L-proline biosynthesis in Dolichospermum compactum NIES-806

Class: Amino-acid biosynthesis. Proteins placed by automatic annotation (unreviewed entries).

Sub-pathway: L-glutamate 5-semialdehyde from L-glutamate
Step 1 of 2: glutamate 5-kinase (EC 2.7.2.11). Genes: proB (NIES806_07690, A0A1Z4UZP3)
  L-glutamate + ATP = L-glutamyl 5-phosphate + ADP [RHEA:14877]
Step 2 of 2: glutamate-5-semialdehyde dehydrogenase (EC 1.2.1.41). Genes: proA (NIES806_31600, A0A1Z4V5Y5), proA (NIES806_35640, A0A1Z4V737)
  L-glutamate 5-semialdehyde + phosphate + NADP(+) = L-glutamyl 5-phosphate + NADPH + H(+) [RHEA:19541]

Sub-pathway: L-proline from L-glutamate 5-semialdehyde
Step 1 of 1: pyrroline-5-carboxylate reductase (EC 1.5.1.2). Genes: proC (NIES806_36150, A0A1Z4V786)
  L-proline + NADP(+) = (S)-1-pyrroline-5-carboxylate + NADPH + 2 H(+) [RHEA:14109]
  L-proline + NAD(+) = (S)-1-pyrroline-5-carboxylate + NADH + 2 H(+) [RHEA:14105]
